A KEGG organism pathway
Organism: Massilia varians (Prokaryotes > Bacteria > Betaproteobacteria > Massilia)
Genes are placed on KEGG's reference pathway by orthology. The organism may not use every step.

## Reaction sequence 1
(1) L-Tyrosine <=> 3-(4-Hydroxyphenyl)pyruvate. L-Tyrosine + 2-Oxoglutarate <=> 3-(4-Hydroxyphenyl)pyruvate + L-Glutamate (R00734, EC 2.6.1.57, 2.6.1.9). Catalysed by histidinol-phosphate aminotransferase: hisC2_1 (MasN3_00950), hisC2_2 (MasN3_16230); aromatic-amino-acid transaminase: aspC (MasN3_37100).
(2) 3-(4-Hydroxyphenyl)pyruvate => Homogentisate. 3-(4-Hydroxyphenyl)pyruvate + Oxygen <=> Homogentisate + CO2 (R02521, EC 1.13.11.27). Catalysed by 4-hydroxyphenylpyruvate dioxygenase: MasN3_28240.
(3) Homogentisate => 4-Maleylacetoacetate. Homogentisate + Oxygen <=> 4-Maleylacetoacetate (R02519, EC 1.13.11.5). Catalysed by homogentisate 1,2-dioxygenase: hmgA (MasN3_28260).
(4) 4-Maleylacetoacetate <=> 4-Fumarylacetoacetate (R03181, EC 5.2.1.2). Catalysed by maleylacetoacetate isomerase: MasN3_36420.
(5) 4-Fumarylacetoacetate => Acetoacetate + Fumarate. Acetoacetate + Fumarate <=> 4-Fumarylacetoacetate + H2O (R01364, EC 3.7.1.2). Catalysed by fumarylacetoacetate (FAA) hydrolase: MasN3_36430, MasN3_41380.

## Further reactions
3-Fumarylpyruvate => Pyruvate + Fumarate. 3-Fumarylpyruvate + H2O <=> Fumarate + Pyruvate (R01085, EC 3.7.1.20). Catalysed by fumarylpyruvate hydrolase: MasN3_14580.
Succinate semialdehyde => Succinate. Succinate semialdehyde + NAD+ + H2O <=> Succinate + NADH + H+ (R00713, EC 1.2.1.16). Catalysed by succinate-semialdehyde dehydrogenase / glutarate-semialdehyde dehydrogenase: gabD-3 (MasN3_29200), gabD (MasN3_47530).
Succinate semialdehyde => Succinate. Succinate semialdehyde + NADP+ + H2O <=> Succinate + NADPH + H+ (R00714, EC 1.2.1.16, 1.2.1.79). Catalysed by succinate-semialdehyde dehydrogenase / glutarate-semialdehyde dehydrogenase: gabD-3, gabD.
3,4-Dihydroxyphenylethyleneglycol <=> 3,4-Dihydroxymandelaldehyde. 3,4-Dihydroxyphenylethyleneglycol + NAD+ <=> 3,4-Dihydroxymandelaldehyde + NADH + H+ (R04880, EC 1.1.1.1). Catalysed by S-(hydroxymethyl)glutathione dehydrogenase / alcohol dehydrogenase: adhI (MasN3_11110), MasN3_42200; alcohol dehydrogenase, propanol-preferring: MasN3_30880.

Name of this pathway: Tyrosine metabolism - Massilia varians
KEGG pathway mvar00350
Class: Metabolism > Amino acid metabolism

## Modules complete in this genome
Tyrosine degradation, tyrosine => homogentisate (M00044)
